Agmatine biosynthesis in Alkalidesulfovibrio alkalitolerans DSM 16529

Class: Amine and polyamine biosynthesis. Proteins placed by automatic annotation (unreviewed entries).

Sub-pathway: agmatine from L-arginine
Step 1 of 1: arginine decarboxylase (EC 4.1.1.19). Genes: speA (dsat_0286, S7T8N1)
  L-arginine + H(+) = agmatine + CO2 [RHEA:17641]
